phaeogem Fistulifera solaris: stachyose degradation
Organism: Fistulifera solaris
6 reactions and 20 genes.

- UTP + α-D-glucopyranose 1-phosphate + H+ <=> UDP-α-D-glucose + diphosphate in the cytosol. UDP-sugar pyrophosphorylase, encoded by (FisN_1Hh620 and FisN_1Lh620) or (FisN_13Lh252 and FisN_13Hh252) or (FisN_21Hh099 and FisN_21Lh099) or (FisN_17Lh227 and FisN_17Hh227) or (FisN_22Hh192 and FisN_22Lh192).
- UDP-α-D-glucose <=> UDP-α-D-galactose in the cytosol. UDP-glucose 4-epimerase, encoded by (FisN_10Hh295 and FisN_10Lh295) or (FisN_6Lh169 and FisN_6Hh169).
- H+ + α-D-galactose 1-phosphate + UTP <=> UDP-α-D-galactose + diphosphate in the cytosol. UDP-sugar pyrophosphorylase, encoded by (FisN_13Lh252 and FisN_13Hh252) or (FisN_1Hh620 and FisN_1Lh620) or (FisN_22Hh192 and FisN_22Lh192).
- stachyose + H2O => raffinose + α-D-galactopyranose in the cytosol. R03634, encoded by FisN_16Lh109 and FisN_16Hh109.
- α-D-galactopyranose + ATP <=> H+ + α-D-galactose 1-phosphate + ADP in the cytosol. galactokinase, encoded by (FisN_3Lh507 and FisN_3Hh507) or (FisN_17Lh241 and FisN_17Hh241).
- raffinose + H2O => α-D-galactopyranose + sucrose in the cytosol. R06070, encoded by FisN_16Lh109 and FisN_16Hh109.

Genes: FisN_3Lh507, FisN_3Hh507, FisN_17Lh241, FisN_17Hh241, FisN_1Hh620, FisN_1Lh620, FisN_13Lh252, FisN_13Hh252, FisN_21Hh099, FisN_21Lh099, FisN_17Lh227, FisN_17Hh227, FisN_22Hh192, FisN_22Lh192, FisN_16Lh109, FisN_16Hh109, FisN_10Hh295, FisN_10Lh295, FisN_6Lh169, FisN_6Hh169